Organism: Victivallis vadensis. Proteins placed by automatic annotation (unreviewed entries).

Sub-pathway: L-valine from pyruvate
Step 1 of 4: acetolactate synthase (EC 2.2.1.6). Genes: C8D82_1434 (A0A2U1AFI6), C8D82_10643 (A0A2U1B768), C8D82_10477 (A0A2U1B8D9)
  2 pyruvate + H(+) = (2S)-2-acetolactate + CO2 [RHEA:25249]
Step 2 of 4: ketol-acid reductoisomerase (NADP(+)) (EC 1.1.1.86); ketol-acid reductoisomerase [NAD(P)(+)] (EC 1.1.1.383). Genes: ilvC (C8D82_1315, A0A2U1ALH3)
  (2R)-2,3-dihydroxy-3-methylbutanoate + NADP(+) = (2S)-2-acetolactate + NADPH + H(+) [RHEA:22068]
  (2R,3R)-2,3-dihydroxy-3-methylpentanoate + NADP(+) = (S)-2-ethyl-2-hydroxy-3-oxobutanoate + NADPH + H(+) [RHEA:13493]
Step 3 of 4: dihydroxy-acid dehydratase (EC 4.2.1.9). Genes: ilvD (C8D82_10242, A0A2U1BA14)
  (2R,3R)-2,3-dihydroxy-3-methylpentanoate = (S)-3-methyl-2-oxopentanoate + H2O [RHEA:27694]
  (2R)-2,3-dihydroxy-3-methylbutanoate = 3-methyl-2-oxobutanoate + H2O [RHEA:24809]
Step 4 of 4: branched-chain-amino-acid transaminase (EC 2.6.1.42). Genes: C8D82_11154 (A0A2U1B242)
  L-leucine + 2-oxoglutarate = 4-methyl-2-oxopentanoate + L-glutamate [RHEA:18321]
  L-isoleucine + 2-oxoglutarate = (S)-3-methyl-2-oxopentanoate + L-glutamate [RHEA:24801]
  L-valine + 2-oxoglutarate = 3-methyl-2-oxobutanoate + L-glutamate [RHEA:24813]

Pathway: L-valine biosynthesis (amino-acid biosynthesis) in Victivallis vadensis.
